Organism: Sorghum bicolor
Source: MapMan bin assignment (PLAZA 5.0)

Genes assigned to this bin (1):
- LOC8062948 (pescadillo homolog)

MapMan bin: Protein biosynthesis > ribosome biogenesis > large ribosomal subunit (LSU) > LSU processome > pre-60S ribosomal subunit nuclear assembly > PES-BOP1-WDR12 (PeBoW) complex > component PES
Identifier: 17.1.2.2.1.10.1
Parent bin: Protein biosynthesis > ribosome biogenesis > large ribosomal subunit (LSU) > LSU processome > pre-60S ribosomal subunit nuclear assembly > PES-BOP1-WDR12 (PeBoW) complex
